Organism: Setaria italica
Source: MapMan bin assignment (PLAZA 5.0)

Genes assigned to this bin (1):
- Seita.1G161000

MapMan bin: Cytoskeleton organisation > microtubular network > microtubule Tubulin heterodimer formation > gamma-Tubulin Ring Complex (gamma-TuRC) > regulatory component GCP-WD/NEDD1
Identifier: 20.1.2.1.7
Parent bin: Cytoskeleton organisation > microtubular network > microtubule Tubulin heterodimer formation > gamma-Tubulin Ring Complex (gamma-TuRC)
